Nos3
Organism: Mus musculus (translated from human by orthology)
Identifier: P70313
Protein name: Nitric oxide synthase 3

Regulation collected from pathway and interaction resources:
Akt1 (RAC-alpha serine/threonine-protein kinase) activates Nos3 [ACSN, BioGRID, Cui2007, HPRD, HPRD-phos, Lit-BM-17, NCI-PID, NetworKIN, PhosphoPoint, PhosphoSite, REACH, RLIMS-P, SIGNOR, SPIKE, Sparser, Wang, iPTMnet, phosphoELM; PMID 10722653, 10949026, 11715018, 11756412, 11923280, 15169778, 15808505, 16697215, 17052453, 17680028, 18372248, 18570873, 18636226, 20138985, 20214616, 20398329, 20832730, 9812896, 10376603, 11696579, 20166139, 12446767, 12791703, 16043647, 16126727, 17570479, 11425855, 23397142, 25241761, 10376602, 10908731, 11029403, 11044445, 11729179, 11978735, 11988487, 12171920, 12431978, 12759249, 16839566, 17276402, 17319098, 18835939, 19654415, 20299462, 21388435, 22001744, 23103584, 23306779, 24379783, 25009123, 27322328, 31817387, 33758788, 18048761, 20363286]
Prkaca (cAMP-dependent protein kinase catalytic subunit alpha) activates Nos3 [HPRD, NCI-PID, PhosphoSite, SIGNOR, Wang, iPTMnet, phosphoELM; PMID 10376603, 12522122, 15319357, 16270749, 16873402, 16946136, 17572401, 26132171, 31923467, 33429979, 34026871, 34204249, 34499618, 10376602, 10908731, 11729179, 11978735, 12171920, 16839566, 24379783]
Prkca inhibits Nos3 [PhosphoSite, REACH, SIGNOR, Sparser, iPTMnet, phosphoELM; PMID 11729179, 12384459, 12869534, 12952971, 12574113, 12644458, 16527820, 16527893, 18622039, 21757745, 33539947, 21797845, 24379783, 24612481, 25020117, 25814956, 27106139, 27191895, 28833096]
Calm1 (Calmodulin-1) activates Nos3 [BioGRID, HINT, InnateDB, Lit-BM-17, NCI-PID, REACH, SIGNOR, Wang; PMID 11397791, 19358819, 22486744, 24495081, 27696828, 9115269, 20705923, 10376602, 10376603, 10908731, 11978735, 12171920, 16839566, 23284736, 25643147, 26901291, 24379783]
Prkaa1 (5'-AMP-activated protein kinase catalytic subunit alpha-1) activates Nos3 [HPRD, PhosphoSite, REACH, SIGNOR, Sparser, iPTMnet, phosphoELM; PMID 10376603, 11696579, 12446767, 12791703, 16043647, 16126727, 18303014, 21597006, 24379783, 30217073]
Ptk2b (Protein-tyrosine kinase 2-beta) inhibits Nos3 [PhosphoSite, REACH, SIGNOR, Sparser, iPTMnet; PMID 18483407, 28444132, 29030392, 19934023, 25594051, 26184181, 32383522, 33670865]
Hsp90aa1 (Heat shock protein HSP 90-alpha) activates Nos3 [BioGRID, Cui2007, HINT, HPRD, Lit-BM-17, SIGNOR, Wang; PMID 12124224, 16410806, 11425855, 11744239, 11988487, 12676772, 9580552]
Pim1 (Serine/threonine-protein kinase pim-1) acts on Nos3 [PhosphoSite; PMID 10671564, 15136572, 19962452, 20479254, 23768697, 26598507, 27758765]
Adipoq (Adiponectin) activates Nos3 [REACH, Sparser, Wang; PMID 19131647, 20098632, 23320148, 23459195, 25865302, 31744135]
Prkaa2 (5'-AMP-activated protein kinase catalytic subunit alpha-2) acts on Nos3 [PhosphoSite, iPTMnet; PMID 10376603, 11696579, 12446767, 12791703, 16043647, 16126727]
Kng1 (Kininogen-1) inhibits Nos3 [REACH, Wang; PMID 11470796, 17618301, 18758513, 22155161, 23745825]
Kng2 inhibits Nos3 [REACH, Wang; PMID 11470796, 17618301, 18758513, 22155161, 23745825]
Src (Proto-oncogene tyrosine-protein kinase Src) activates Nos3 [REACH, SIGNOR, Sparser, phosphoELM; PMID 16123043, 19342700, 20353820, 32653904]
App (Amyloid-beta precursor protein) acts on Nos3 [Lit-BM-17, REACH; PMID 21163940, 25935150, 29374229]
Prkag2 (5'-AMP-activated protein kinase subunit gamma-2) acts on Nos3 [SIGNOR; PMID 11729179, 18303014, 24379783]
Prkcb (Protein kinase C beta type) inhibits Nos3 [REACH, SIGNOR, iPTMnet; PMID 23204109, 24379783, 24790142]
Bdkrb2 (B2 bradykinin receptor) inhibits Nos3 [HPRD, Wang; PMID 10510297, 10681501]
Cdk5 (Cyclin-dependent kinase 5) inhibits Nos3 [PhosphoSite, REACH, SIGNOR, Sparser, dbPTM, iPTMnet; PMID 20213743, 25177270]
Ghrl (Appetite-regulating hormone) activates Nos3 [REACH, Wang; PMID 32565790, 34354597]
Kdr (Vascular endothelial growth factor receptor 2) activates Nos3 [REACH, Wang; PMID 22745786, 25594051]
Ppp2r5a (Serine/threonine-protein phosphatase 2A 56 kDa regulatory subunit alpha isoform) acts on Nos3 [HPRD, HPRD-phos; PMID 11397791, 12501214]
Prkcd (Protein kinase C delta type) inhibits (majority of sources) or activates Nos3 [NCI-PID, SIGNOR, Wang, iPTMnet; PMID 17210830, 24379783]
Prkce (Protein kinase C epsilon type) inhibits Nos3 [REACH, SIGNOR, Sparser, iPTMnet; PMID 20350291, 24379783]
Abl1 (Tyrosine-protein kinase ABL1) activates Nos3 [PhosphoSite, SIGNOR; PMID 32653904]
Actn4 inhibits Nos3 [HINT, InnateDB, Wang; PMID 18180332]
Akt3 (RAC-gamma serine/threonine-protein kinase) activates Nos3 [KEGG, SIGNOR, Wang, iPTMnet; PMID 24379783]
Ephb4 (Ephrin type-B receptor 4) activates Nos3 [SIGNOR; PMID 26817610]
Esr2 (Estrogen receptor beta) activates Nos3 [NCI-PID, Wang; PMID 11981029]
Foxo1 (Forkhead box protein O1) acts on Nos3 [SPIKE; PMID 16100571]
Foxo3 (Forkhead box protein O3) inhibits Nos3 [SPIKE; PMID 16100571]
Hsp90ab1 (Heat shock protein HSP 90-beta) activates Nos3 [SIGNOR; PMID 9580552]
Nmt1 (Glycylpeptide N-tetradecanoyltransferase 1) acts on Nos3 [HPRD, HPRD-phos; PMID 7512951]
Ppp1ca (Serine/threonine-protein phosphatase PP1-alpha catalytic subunit) activates Nos3 [DEPOD, SIGNOR; PMID 19036824]
Ppp1cb (Serine/threonine-protein phosphatase PP1-beta catalytic subunit) activates Nos3 [DEPOD, SIGNOR; PMID 19036824]
Ppp1cc (Serine/threonine-protein phosphatase PP1-gamma catalytic subunit) activates Nos3 [DEPOD, SIGNOR; PMID 19036824]
Prkab1 (5'-AMP-activated protein kinase subunit beta-1) activates Nos3 [SIGNOR, Wang, iPTMnet; PMID 11729179]
Prkcg (Protein kinase C gamma type) inhibits Nos3 [SIGNOR, iPTMnet; PMID 24379783]
Prkch (Protein kinase C eta type) inhibits Nos3 [SIGNOR, iPTMnet; PMID 24379783]
Prkci (Protein kinase C iota type) inhibits Nos3 [SIGNOR, iPTMnet; PMID 24379783]
Prkcq (Protein kinase C theta type) inhibits Nos3 [SIGNOR, iPTMnet; PMID 24379783]
Prkcz (Protein kinase C zeta type) inhibits Nos3 [SIGNOR, iPTMnet; PMID 24379783]
Ptprb (Receptor-type tyrosine-protein phosphatase beta) inhibits Nos3 [SIGNOR; PMID 32653904]
Rock2 inhibits Nos3 [KEGG, Sparser, Wang, iPTMnet; PMID 23601011]
Sp1 activates Nos3 [HPRD, SPIKE; PMID 7541039]
Tp53 (Cellular tumor antigen p53) inhibits Nos3 [SPIKE; PMID 18431400]
Signalling regulators without a cited paper, each activates Nos3: Actb, Arnt, Camk2b, Cdk5rap3, Cops5, Creb1, Ep300, Esr1, Fosl1, Fstl1, Gh1, Gnai2, Gnai3, Gnao1, Gnaz, Gnb1, Gng2, Hif1a, Jun, Junb, Lypla1, Plcg2 [Wang]; Camk1d [KEGG]; Gnai1, Plcg1 [KEGG, Wang]
Signalling regulators without a cited paper, each acts on Nos3: Pdk1, Prkx [HPRD, PhosphoSite, phosphoELM]; Prkg2 [HPRD, PhosphoSite, iPTMnet, phosphoELM]
Sp1 induces transcription of Nos3 [DoRothEA-A, ExTRI, HTRI, HTRIdb, NTNU.Curated, TFactS, TRRD, TRRUST, DoRothEA confidence A; PMID 10574932, 10713142, 12270858, 12684688, 12759366, 15061658, 15180995, 15722551, 18624763, 19105596, 9614091]
Klf2 (Krueppel-like factor 2) induces transcription of Nos3 [ExTRI, GOA, KEGG, TRRUST, DoRothEA confidence A; PMID 15718498, 15834135, 16043642, 18218985, 20551324, 22178876, 22987017]
Jun (Transcription factor Jun) induces transcription of Nos3 [ENCODE-distal, ExTRI, GEREDB, NTNU.Curated, TRRUST, DoRothEA confidence D; PMID 11382920, 16453281, 17919072, 17933457, 18556800, 20371606]
Esr1 (Estrogen receptor) induces transcription of Nos3 [ExTRI, GEREDB, PAZAR, RegNetwork, TRED, DoRothEA confidence A; PMID 10690351, 11029009, 14742696, 19914929, 22052999]
Nfkb1 (Nuclear factor NF-kappa-B p105 subunit) induces transcription of Nos3 [DoRothEA-A, ExTRI, HTRI, HTRIdb, KEGG, TRRUST, DoRothEA confidence A; PMID 14570928, 17081374, 17644577, 18397880]
Ppara (Peroxisome proliferator-activated receptor alpha) induces transcription of Nos3 [ExTRI, GEREDB, NTNU.Curated; PMID 14751809, 16842672, 17105827]
Rela (Transcription factor p65) induces transcription of Nos3 [DoRothEA-A, ExTRI, HTRI, HTRIdb, TRRUST, DoRothEA confidence A; PMID 14570928, 17081374, 18397880]
Sp3 (Transcription factor Sp3) induces transcription of Nos3 [DoRothEA-A, ExTRI, GEREDB, HTRI, HTRIdb, RegNetwork, TFactS, TRED, TRRD, TRRUST, DoRothEA confidence A; PMID 12759366, 14555463, 15180995]
Creb1 (Cyclic AMP-responsive element-binding protein 1) induces transcription of Nos3 [ExTRI, NTNU.Curated; PMID 16497991, 16651461]
Foxo1 (Forkhead box protein O1) represses transcription of Nos3 [ExTRI, NTNU.Curated, Pavlidis2021, TFactS, TFe, DoRothEA confidence A; PMID 16100571, 23002242]
Klf4 (Krueppel-like factor 4) induces transcription of Nos3 [GEREDB, GOA; PMID 17339326, 22430140]
Smad2 (SMAD family member 2) induces transcription of Nos3 [ExTRI, NTNU.Curated; PMID 12411395, 17058229]
Tp53 (Cellular tumor antigen p53) represses transcription of Nos3 [ExTRI, NTNU.Curated, RegNetwork, TRED, DoRothEA confidence D; PMID 10608825, 20947822]
Arnt (Aryl hydrocarbon receptor nuclear translocator) regulates transcription of Nos3 [PAZAR; PMID 12963737]
Atf2 (Cyclic AMP-dependent transcription factor ATF-2) represses transcription of Nos3 [DoRothEA-A, ExTRI, HTRI, HTRIdb, TRRUST, DoRothEA confidence A; PMID 16497991]
Brca1 (Breast cancer type 1 susceptibility protein homolog) induces transcription of Nos3 [GOA; PMID 23415688]
Ddit3 (DDIT3 upstream open reading frame protein) represses transcription of Nos3 [ExTRI, TRRUST, DoRothEA confidence D; PMID 22265908]
Ddit3 (DNA damage-inducible transcript 3 protein) represses transcription of Nos3 [ExTRI, TRRUST, DoRothEA confidence D; PMID 22265908]
Erg (Transcriptional regulator ERG) induces transcription of Nos3 [ARACNe-GTEx, DoRothEA-A, HTRI, HTRIdb, RegNetwork, TRED, DoRothEA confidence A; PMID 11013235]
Esrra (Steroid hormone receptor ERR1) induces transcription of Nos3 [ExTRI, NTNU.Curated; PMID 14610283]
Ets1 (Protein C-ets-1) induces transcription of Nos3 [ARACNe-GTEx, ExTRI, NTNU.Curated, PAZAR, ReMap, RegNetwork, TRED, DoRothEA confidence A; PMID 15180995]
Etv4 induces transcription of Nos3 [ExTRI, NTNU.Curated, RegNetwork, TRED, DoRothEA confidence D; PMID 9614091]
Foxo3 (Forkhead box protein O3) represses transcription of Nos3 [ExTRI, TFactS, TFe, DoRothEA confidence A; PMID 16100571]
Gata2 (Endothelial transcription factor GATA-2) induces transcription of Nos3 [ENCODE-distal, ExTRI, NTNU.Curated, PAZAR, TRRUST, DoRothEA confidence A; PMID 10713142]
Gata4 (Transcription factor GATA-4) induces transcription of Nos3 [DoRothEA-A, ExTRI, GEREDB, HTRI, HTRIdb, TRRUST, DoRothEA confidence A; PMID 14555463]
Hdac1 (Histone deacetylase 1) represses transcription of Nos3 [TRRUST; PMID 22848708]
Nkx2-5 (Homeobox protein Nkx-2.5) induces transcription of Nos3 [GOA; PMID 29325903]
Terf2 induces transcription of Nos3 [GOA; PMID 11927518]
Transcription factors without a cited paper, each regulates transcription of Nos3: Hif1a [KEGG, PAZAR, TFe, DoRothEA confidence A]
Myristoylation at Gly2 by Nmt1 [HPRD; PMID 7512951]
Phosphorylation at Tyr80 by Src [REACH, SIGNOR, Sparser; PMID 19342700, 32653904]; Abl1 [PhosphoSite, SIGNOR; PMID 32653904]
Phosphorylation at Thr113 by Cdk5 [SIGNOR; PMID 20213743]
Dephosphorylation at Thr494 by Ppp1ca [SIGNOR; PMID 19036824]; Ppp1cc [SIGNOR; PMID 19036824]; Ppp1cb [SIGNOR; PMID 19036824]
Phosphorylation at Thr494 by Prkca [PhosphoSite, REACH, SIGNOR, Sparser, phosphoELM; PMID 21797845, 24379783, 24612481, 25020117, 25814956, 27191895, 28833096]; Prkcb [REACH, SIGNOR; PMID 24379783, 24790142]; Prkaa1 [PhosphoSite, SIGNOR, Sparser; PMID 24379783, 30217073]; Prkcg [SIGNOR; PMID 24379783]; Ppp1ca [SIGNOR; PMID 19036824]; Prkca [SIGNOR; PMID 24379783]; Prkce [SIGNOR; PMID 24379783]; Prkcz [SIGNOR; PMID 24379783]; Ppp1cc [SIGNOR; PMID 19036824]; Ppp1cb [SIGNOR; PMID 19036824]; Prkcq [SIGNOR; PMID 24379783]; Prkcd [SIGNOR; PMID 24379783]; Prkci [SIGNOR; PMID 24379783]; Prkch [SIGNOR; PMID 24379783]; Prkag2 [SIGNOR; PMID 24379783]; Prkag1 [SIGNOR; PMID 24379783]; Prkag3 [SIGNOR; PMID 24379783]; Prkab1 [SIGNOR; PMID 24379783]; Prkab2 [SIGNOR; PMID 24379783]; Prkaa2 [SIGNOR; PMID 24379783]; Prkaca [PhosphoSite, phosphoELM]; Prkg2 [PhosphoSite, phosphoELM]
Phosphorylation at Ser614 by Prkaca [PhosphoSite, SIGNOR, phosphoELM; PMID 24379783]; Akt1 [PhosphoSite, SIGNOR, phosphoELM; PMID 24379783]; Akt3 [SIGNOR; PMID 24379783]; Pdk1 [PhosphoSite, phosphoELM]
Phosphorylation at Ser616 by Prkaca [PhosphoSite, SIGNOR; PMID 24379783]; Akt1 [PhosphoSite, SIGNOR; PMID 24379783]; Akt3 [SIGNOR; PMID 24379783]
Phosphorylation at Ser632 by Prkaca [HPRD, NCI-PID, PhosphoSite, SIGNOR, phosphoELM; PMID 10376602, 10376603, 10908731, 11978735, 12171920, 16839566, 24379783]; Prkaa1 [HPRD, PhosphoSite, phosphoELM]; Prkg2 [HPRD, PhosphoSite, phosphoELM]; Pim1 [PhosphoSite]; Prkx [HPRD, PhosphoSite, phosphoELM]
Phosphorylation at Tyr656 by Ptk2b [PhosphoSite, REACH, SIGNOR, Sparser; PMID 18483407, 19934023, 26184181, 32383522, 33670865]
Phosphorylation at Ser1176 by Akt1 [HPRD, KEA, NCI-PID, PhosphoSite, REACH, SIGNOR, Sparser, phosphoELM; PMID 10376603, 11696579, 20166139, 12446767, 12791703, 16043647, 16126727, 10376602, 11029403, 11044445, 11425855, 11729179, 12431978, 12759249, 17276402, 17319098, 18835939, 19654415, 20299462, 21388435, 23103584, 23306779, 25009123, 31817387, 33758788]; Prkag2 [HPRD, KEA, PhosphoSite, REACH, SIGNOR, phosphoELM; PMID 10376603, 11696579, 12446767, 12791703, 16043647, 16126727, 11729179, 18303014, 21597006]; Prkag1 [HPRD, KEA, PhosphoSite, REACH, SIGNOR, phosphoELM; PMID 10376603, 11696579, 12446767, 12791703, 16043647, 16126727, 11729179, 18303014, 21597006]; Prkag3 [HPRD, KEA, PhosphoSite, REACH, SIGNOR, phosphoELM; PMID 10376603, 11696579, 12446767, 12791703, 16043647, 16126727, 11729179, 18303014, 21597006]; Prkaa1 [HPRD, KEA, PhosphoSite, REACH, SIGNOR, phosphoELM; PMID 10376603, 11696579, 12446767, 12791703, 16043647, 16126727, 11729179, 18303014, 21597006]; Prkab1 [HPRD, KEA, PhosphoSite, REACH, SIGNOR, phosphoELM; PMID 10376603, 11696579, 12446767, 12791703, 16043647, 16126727, 11729179, 18303014, 21597006]; Prkab2 [HPRD, KEA, PhosphoSite, REACH, SIGNOR, phosphoELM; PMID 10376603, 11696579, 12446767, 12791703, 16043647, 16126727, 11729179, 18303014, 21597006]; Prkaa2 [HPRD, KEA, PhosphoSite, REACH, SIGNOR, phosphoELM; PMID 10376603, 11696579, 12446767, 12791703, 16043647, 16126727, 11729179, 18303014, 21597006]; Prkaca [HPRD, PhosphoSite, SIGNOR, phosphoELM; PMID 11729179]; Prkg2 [HPRD, PhosphoSite, phosphoELM]; Pdk1 [HPRD, PhosphoSite, phosphoELM]
Dephosphorylation at Ser1178 by Ppp2r5a [HPRD; PMID 12501214]
Phosphorylation at Ser1178 by Pkn2 [PhosphoSite, REACH; PMID 34499618]; Pdk1 [PhosphoSite, phosphoELM]
Binding partners, no direction known: Actn2 [HINT, InnateDB; PMID 18180332]; Cav1 [Cui2007, HINT, HPRD, Wang; PMID 11425855, 17502619, 8910295]; Hebp1 [KEGG]; Nfe2l2 [KEGG]; Nos3 [BioGRID, HINT, HPRD, Lit-BM-17; PMID 12176133, 12437348, 15721862, 10074942, 11149895, 18849972, 25286850, 28422508, 28776992, 29091437, 30335983, 30802056, 32302123, 35772285, 37433128, 38417024, 8995432, 9516116]; Nostrin [HINT, HPRD, IntAct, Lit-BM-17; PMID 12446846, 16234328]